Organism: Arabidopsis thaliana Ler
Source: LerCyc enzyme list, placed on PMN pathways by enzyme name (computationally predicted pathway/genome database)

Steps:
1. ATP [in] + molybdate [out] + H2O [in] => ADP [in] + phosphate [in] + molybdate [in] + H+ [in] (EC 7.3.2.5; location: inner membrane (sensu Gram-negative Bacteria))
   no enzyme is linked to this step in the database
2. H+ + molybdopterin + ATP => adenylyl-molybdopterin + diphosphate (EC 2.7.7.75)
   enzyme: molybdopterin adenylyltransferase, encoded by GENE-AXX17_AT5G20950
3. adenylyl-molybdopterin + molybdate + H+ => MoO2-molybdopterin cofactor + AMP + H2O (EC 2.10.1.1)
   enzyme: molybdopterin molybdotransferase, encoded by GENE-AXX17_AT5G20950
   follows step 1

Genes (1): GENE-AXX17_AT5G20950

Pathway name: molybdenum cofactor biosynthesis

Identifier: PWY-8171
Synonyms: moco biosynthesis; molybdopterin biosynthesis
Pathway class: Molybdenum-Containing Cofactor Biosynthesis
Linked pathways: MoO2(OH)-molybdopterin cofactor -> bis(guanylyl molybdenum cofactor) biosynthesis -> guanylyl molybdenum cofactor biosynthesis -> cytidylyl molybdenum cofactor biosynthesis; molybdopterin -> molybdenum cofactor biosynthesis; MoO2-molybdopterin cofactor -> bis(guanylyl molybdenum cofactor) biosynthesis -> guanylyl molybdenum cofactor biosynthesis -> cytidylyl molybdenum cofactor biosynthesis; MoO2-molybdopterin cofactor -> bis(guanylyl molybdenum cofactor) biosynthesis -> cytidylyl molybdenum cofactor biosynthesis -> guanylyl molybdenum cofactor biosynthesis
Evidence in the reference record: experimental
